Cysteine biosynthesis in Candidatus Bandiella numerosa

Genome GCF_029981845.1 (Alphaproteobacteria); 1 of 8 orthologous groups present.

- CysK, Cysteine synthase (COG0031; EC 2.5.1.47): N3Z17_RS07110 (WP_282472746.1, 333 aa)
Not found in this genome: CysN (COG2895), MET3 (COG2046), CysC (COG0529), CysH (COG0175), CysJ (COG0369), CysI (COG0155), CysE (COG1045)
